# Protein biosynthesis > mRNA quality control > NMD Nonsense-Mediated Decay > SMG1C protein kinase complex > kinase component SMG1

Organism: Pisum sativum
Source: MapMan bin assignment (PLAZA 5.0)

Genes assigned to this bin (1):
- Psat7g207400

Identifier: 17.3.2.2.1
Parent bin: Protein biosynthesis > mRNA quality control > NMD Nonsense-Mediated Decay > SMG1C protein kinase complex
